A KEGG organism pathway
Organism: Priestia flexa (Prokaryotes > Bacteria > Bacilli > Priestia)
The steps and any description are KEGG's general ones. This genome's genes are matched to them by orthology.

## Reactions
- 5-Oxoproline => L-Glutamate. ATP + 5-Oxoproline + 2 H2O <=> ADP + Orthophosphate + L-Glutamate (R00251, EC 3.5.2.9). Catalysed by 5-oxoprolinase (ATP-hydrolysing) subunit A: BC359_11510, BC359_15955.
- Glutathione => Glutathione disulfide. Hydrogen peroxide + 2 Glutathione <=> Glutathione disulfide + 2 H2O (R00274, EC 1.11.1.9). Catalysed by glutathione peroxidase: BC359_13295.
- Glutathione => Cys-Gly + L-Glutamate. Glutathione + H2O <=> Cys-Gly + L-Glutamate (R00494, EC 3.4.19.13). Catalysed by gamma-glutamyltranspeptidase / glutathione hydrolase: BC359_08680, BC359_09540, BC359_15830.
- Cys-Gly => Glycine + L-Cysteine. Cys-Gly + H2O <=> L-Cysteine + Glycine (R00899, EC 3.4.11.1). Catalysed by leucyl aminopeptidase: BC359_02930.
- Glutathione + L-Amino acid => (5-L-Glutamyl)-L-amino acid + Cys-Gly. Glutathione + L-Amino acid <=> Cys-Gly + (5-L-Glutamyl)-L-amino acid (R01262, EC 2.3.2.2). Catalysed by gamma-glutamyltranspeptidase / glutathione hydrolase: BC359_08680, BC359_09540, BC359_15830.
- R-S-Glutathione => R-S-Cysteinylglycine + L-Glutamate. R-S-Glutathione + H2O <=> R-S-Cysteinylglycine + L-Glutamate (R03916, EC 2.3.2.2). Catalysed by gamma-glutamyltranspeptidase / glutathione hydrolase: BC359_08680, BC359_09540, BC359_15830.
- R-S-Cysteinylglycine => S-Substituted L-cysteine + Glycine. R-S-Cysteinylglycine + H2O <=> S-Substituted L-cysteine + Glycine (R04951, EC 3.4.11.1). Catalysed by leucyl aminopeptidase: BC359_02930.
- NADP+ => NADPH. Isocitrate + NADP+ <=> 2-Oxoglutarate + CO2 + NADPH + H+ (R00267, EC 1.1.1.42). Catalysed by isocitrate dehydrogenase: BC359_03890.
- NADP+ => NADPH. 6-Phospho-D-gluconate + NADP+ <=> D-Ribulose 5-phosphate + CO2 + NADPH + H+ (R01528, EC 1.1.1.44). Catalysed by 6-phosphogluconate dehydrogenase: BC359_01655, BC359_14355, BC359_16575, BC359_19725.
- NADP+ => NADPH. beta-D-Glucose 6-phosphate + NADP+ <=> D-Glucono-1,5-lactone 6-phosphate + NADPH + H+ (R02736, EC 1.1.1.363, 1.1.1.49). Catalysed by glucose-6-phosphate 1-dehydrogenase: BC359_01660, BC359_11205, BC359_19730.
- Putrescine => Spermidine. S-Adenosylmethioninamine + Putrescine <=> 5'-Methylthioadenosine + Spermidine (R01920, EC 2.5.1.16). Catalysed by spermidine synthase: BC359_01750.
- Cadaverine => Aminopropylcadaverine. S-Adenosylmethioninamine + Cadaverine <=> 5'-Methylthioadenosine + Aminopropylcadaverine (R08359, EC 2.5.1.16). Catalysed by spermidine synthase: BC359_01750.

This pathway is Glutathione metabolism - Priestia flexa.
KEGG pathway bfx00480
Class: Metabolism > Metabolism of other amino acids
